RNA degradation - Sphingomonas panacis
KEGG pathway span03018
Organism: Sphingomonas panacis (Prokaryotes > Bacteria > Alphaproteobacteria > Sphingomonas)
Projected from a reference pathway through KEGG orthologs, so not all of it need apply to this organism.
Class: Genetic Information Processing > Folding, sorting and degradation

[Genes]
- AWL63_17890: RNA degradosome polyphosphate kinase [K00937; EC 2.7.4.1]
- AWL63_02410: polyribonucleotide nucleotidyltransferase [K00962; EC 2.7.7.8]
- AWL63_20880: polynucleotide adenylyltransferase [K00970; EC 2.7.7.19]
- eno (AWL63_13265): enolase [K01689; EC 4.2.1.11]
- AWL63_02190: ATP-dependent DNA helicase RecQ [K03654; EC 5.6.2.4]
- AWL63_15180: RNA-binding protein hfq [K03666]
- dnaK (AWL63_12820): molecular chaperone DnaK [K04043]
- groEL (AWL63_08915): molecular chaperone GroEL [K04077; EC 5.6.1.7]
- groEL (AWL63_11015): molecular chaperone GroEL [K04077; EC 5.6.1.7]
- AWL63_06070: DEAD/DEAH box helicase [K05592; EC 5.6.2.7]
- AWL63_11230: ribonuclease [K08300; EC 3.1.26.12]
- AWL63_02400: DEAD/DEAH box helicase [K11927; EC 5.6.2.7]
- AWL63_22055: DEAD/DEAH box helicase [K11927; EC 5.6.2.7]
- AWL63_09360: ribonuclease R [K12573; EC 3.1.13.1]
